MapMan bin: Phytohormone action > auxin > transport > polar auxin transport system > auxin transporter (PIN)
Species: Zea mays
Database: MapMan bin assignment (MapMan store resource 537)
Identifier: 11.2.4.1.1
Parent bin: Phytohormone action > auxin > transport > polar auxin transport system

Genes assigned to this bin (14):
- LOC100191787 (uncharacterized LOC100191787)
- LOC100273056 (uncharacterized LOC100273056)
- LOC100281763 (uncharacterized LOC100281763)
- LOC100285745 (uncharacterized LOC100285745)
- LOC100381964 (uncharacterized LOC100381964)
- LOC100383548 (uncharacterized LOC100383548)
- LOC103627718 (auxin efflux carrier component 1a)
- LOC103636620 (uncharacterized LOC103636620)
- LOC103637824 (probable auxin efflux carrier component 1c)
- LOC103638021 (probable auxin efflux carrier component 3b)
- LOC103642846 (probable auxin efflux carrier component 5c)
- LOC103654258 (auxin efflux carrier component 1a)
- LOC109942375 (auxin efflux carrier component 2)
- Zm00001d016302
